L-cysteine biosynthesis in Acanthaster planci

Class: Amino-acid biosynthesis. Proteins placed by automatic annotation (unreviewed entries).

Sub-pathway: L-cysteine from L-homocysteine and L-serine
Step 1 of 2: cystathionine beta-synthase (EC 4.2.1.22). Genes: LOC110986482 (A0A8B7ZEI4), LOC110986497 (A0A8B7ZEM2)
  L-homocysteine + L-serine = L,L-cystathionine + H2O [RHEA:10112]

Not placed at a step:
Other members. Genes: LOC110974817 (A0A8B7XQW3), LOC110974851 (A0A8B7XR26), LOC110977442 (A0A8B7Y633)
